Lipoprotein biosynthesis (N-acyl transfer) in Bisgaardia hudsonensis

Class: Protein modification. Proteins placed by automatic annotation (unreviewed entries).

Member: apolipoprotein N-acyltransferase (EC 2.3.1.269). Genes: lnt (EV697_101373, A0A4R2N2W3)
  N-terminal S-1,2-diacyl-sn-glyceryl-L-cysteinyl-[lipoprotein] + a glycerophospholipid = N-acyl-S-1,2-diacyl-sn-glyceryl-L-cysteinyl-[lipoprotein] + a 2-acyl-sn-glycero-3-phospholipid + H(+) [RHEA:48228]
